Alanine and Aspartate Metabolism in Alcanivorax borkumensis SK2
Subsystem of EMBL GEMs Alcanivorax borkumensis SK2, a genome-scale metabolic model of Alcanivorax borkumensis SK2. It holds 5 reactions and 8 genes.
The model file names no subsystems; reactions are grouped by the subsystem or pathway that their identifiers have in BiGG, VMH, KEGG or MetaCyc, so a group may be only a fragment of its pathway.

reaction | equation | compartment | EC | gene rule | PMID
Alanine racemase | L-Alanine <-> D-Alanine | cytosol | 5.1.1.1 | WP_011589464.1 | -
L-alanine transaminase | 2-Oxoglutarate + L-Alanine <-> L-Glutamate + Pyruvate | cytosol | 2.6.1.2 | WP_011587792.1 or WP_011588466.1 or WP_035460794.1 or WP_050731496.1 | -
Aspartate transaminase | 2-Oxoglutarate + L-Aspartate <-> L-Glutamate + Oxaloacetate | cytosol | 2.6.1.1 | WP_011587792.1 or WP_011588228.1 | -
Aspartate semialdehyde dehydrogenase  irreversible | 4-Phospho-L-aspartate + H+ + Nicotinamide adenine dinucleotide phosphate - reduced -> L-Aspartate 4-semialdehyde + Nicotinamide adenine dinucleotide phosphate + Phosphate | cytosol | 1.2.1.11 | WP_011588747.1 | -
L-aspartate oxidase | L-Aspartate + H2O + O2 -> Hydrogen peroxide + Ammonium + Oxaloacetate | cytosol | 1.4.3.2 | WP_011588922.1 | -